Organism: Amazona aestiva. Proteins placed by automatic annotation (unreviewed entries).

Sub-pathway: D-fructose 6-phosphate from N-acetylneuraminate
Step 4 of 5: N-acetylglucosamine-6-phosphate deacetylase (EC 3.5.1.25). Genes: AAES_136067 (A0A0Q3M0Z0)
  N-acetyl-D-glucosamine 6-phosphate + H2O = D-glucosamine 6-phosphate + acetate [RHEA:22936]

Pathway: N-acetylneuraminate degradation (amino-sugar metabolism) in Amazona aestiva.
